L-leucine biosynthesis in Leptospira perdikensis

Class: Amino-acid biosynthesis. Proteins placed by automatic annotation (unreviewed entries).

Sub-pathway: L-leucine from 3-methyl-2-oxobutanoate
Step 1 of 4: 2-isopropylmalate synthase (EC 2.3.3.13). Genes: leuA (EHQ49_13595, A0A4R9JDR3)
  3-methyl-2-oxobutanoate + acetyl-CoA + H2O = (2S)-2-isopropylmalate + CoA + H(+) [RHEA:21524]
Step 2 of 4: 3-isopropylmalate dehydratase (EC 4.2.1.33). Genes: leuD (EHQ49_17805, A0A4R9J530), leuC (EHQ49_14680, A0A4R9JD72), leuD (EHQ49_14675, A0A4R9JE93), leuC (EHQ49_17800, A0A4V3JN48)
  (2R,3S)-3-isopropylmalate = (2S)-2-isopropylmalate [RHEA:32287]
Step 3 of 4: 3-isopropylmalate dehydrogenase (EC 1.1.1.85). Genes: leuB (EHQ49_09170, A0A4R9JG72)
  (2R,3S)-3-isopropylmalate + NAD(+) = 4-methyl-2-oxopentanoate + CO2 + NADH [RHEA:32271]
Step 4 of 4: branched-chain-amino-acid transaminase (EC 2.6.1.42). Genes: ilvE (EHQ49_01880, A0A4R9JK86)
  L-valine + 2-oxoglutarate = 3-methyl-2-oxobutanoate + L-glutamate [RHEA:24813]
  L-leucine + 2-oxoglutarate = 4-methyl-2-oxopentanoate + L-glutamate [RHEA:18321]
  L-isoleucine + 2-oxoglutarate = (S)-3-methyl-2-oxopentanoate + L-glutamate [RHEA:24801]
